# RNA processing > organelle machinery > RNA modification > C-to-U RNA editing > PPR-type RNA editing factor activities > RNA editing factor (SLO1)

Organism: Davidia involucrata
Source: MapMan bin assignment (PLAZA 5.0)

Genes assigned to this bin (1):
- Dinv22189

Identifier: 16.11.3.3.4.1
Parent bin: RNA processing > organelle machinery > RNA modification > C-to-U RNA editing > PPR-type RNA editing factor activities
